Pyridoxal phosphate biosynthesis in Saccharothrix espanaensis DSM 44229

Genome GCF_000328705.1 (Actinomycetota); 5 of 8 orthologous groups present.

- PdxB, 4-phosphoerythronate dehydrogenase (COG1052; EC 1.1.1.290): BN6_RS24055 (WP_041317905.1, 317 aa)
- dxs, Deoxyxylulose-5-phosphate synthase (COG1154; EC 2.2.1.7): BN6_RS08900 (WP_015099248.1, 633 aa), BN6_RS29265 (WP_015103446.1, 578 aa)
- pdxH, Pyridoxine/pyridoxamine 5'-phosphate oxidase (COG0259; EC 1.4.3.5): BN6_RS02745 (WP_015098000.1, 218 aa), BN6_RS40850 (WP_015105751.1, 144 aa)
- SNZ1, Pyridoxal 5'-phosphate synthase subunit PdxS (COG0214; EC 4.3.3.6): BN6_RS14860 (WP_041312819.1, 304 aa)
- SNZ2, Pyridoxal 5'-phosphate synthase subunit PdxT (glutamine amidotransferase) (COG0311; EC 4.3.3.6): BN6_RS14920 (WP_015100486.1, 201 aa)
Not found in this genome: pdxA (COG1995), pdxJ (COG0854), pdxK (COG2240)
